Organism: Entomoplasma freundtii BARC 318, genome GCF_002804205.1 (Mycoplasmota); 1 of 24 orthologous groups of one pathway present.

- BtuR, ATP:corrinoid adenosyltransferase (COG2109; EC 2.5.1.17): EFREU_RS03500 (WP_166666717.1, 176 aa)
Not found in this genome: CysG (COG0007), CobF (COG2243), CobJ (COG1010), CobM (COG2875), CobK (COG2099), CobL (COG2241), CobL (COG2242), CobH (COG2082), CobB (COG1797), CobN (COG1429), CobT2 (COG4547), PduO (COG2096), CobQ (COG1492), CbiB (COG1270), CobY (COG2266), CobU (COG2087), CobS (COG0368), CbiK (COG4822), SirB (COG2138), CbiG (COG2073), CbiD (COG1903), CobT (COG2038), CbiZ (COG1865)

Pathway or system: Cobalamine/B12 biosynthesis.
